Nitrogen metabolism - Ylistrum balloti (Ballot's saucer scallop)
KEGG pathway yba00910
Organism: Ylistrum balloti (Ballot's saucer scallop) (Eukaryotes > Animals > other Protostomes > Mollusks)
Projected from a reference pathway through KEGG orthologs, so not all of it need apply to this organism.
Only part of this genome's gene assignments is listed here.
Class: Metabolism > Energy metabolism

The biological process of the nitrogen cycle is a complex interplay among different microorganisms catalyzing different reactions, where nitrogen is found in various oxidation states ranging from +5 in nitrate to -3 in ammonia. The core nitrogen cycle involves four reduction pathways and two oxidation pathways. Nitrogen fixation is the process of reducing atmospheric molecular nitrogen to ammonia, a biologically useful reduced form incorporated into amino acids and other vital compounds. The ability of fixing atmospheric nitrogen by the nitrogenase enzyme complex is present in restricted prokaryotes (diazotrophs). The other reduction pathways are assimilatory nitrate reduction and dissimilatory nitrate reduction both for conversion to ammonia, and denitrification. Denitrification is a respiration in which nitrate or nitrite is reduced as a terminal electron acceptor under low oxygen or anoxic conditions, producing gaseous nitrogen compounds (N2, NO and N2O) to the atmosphere. The two oxidation pathways are nitrification and anaerobic ammonium oxidation (anammox). Nitrification is the oxidation of ammonia (NH3) with oxygen into nitrite followed by the oxidation of nitrite into nitrate. The first step is performed by ammonia-oxidizing microorganisms (e.g., Nitrosomonas and Nitrosococcus) and the second step by nitrite-oxidizing microorganisms (e.g., Nitrobacter). Anammox is a biochemical process of oxidizing ammonium (NH4+) into dinitrogen gas (N2) using nitrite as an electron acceptor. It occurs in the anammoxosome, a membrane bound compartment inside the cytoplasm, of anammox bacteria (e.g., Planctomycetes).

Reactions:
  L-Glutamate <=> Ammonia. L-Glutamate + NAD+ + H2O <=> 2-Oxoglutarate + Ammonia + NADH + H+ (R00243, EC 1.4.1.3). Catalysed by glutamate dehydrogenase (NAD(P)+): 132543860.
  L-Glutamate <=> Ammonia. L-Glutamate + NADP+ + H2O <=> 2-Oxoglutarate + Ammonia + NADPH + H+ (R00248, EC 1.4.1.3). Catalysed by glutamate dehydrogenase (NAD(P)+): 132543860.
  L-Glutamine => L-Glutamate. 2 L-Glutamate + NAD+ <=> L-Glutamine + 2-Oxoglutarate + NADH + H+ (R00093, EC 1.4.1.14). Catalysed by glutamate synthase (NADH): 132550388.
  CO2 => HCO3-. HCO3- + H+ <=> CO2 + H2O (R10092, EC 4.2.1.1). Catalysed by carbonic anhydrase 4: 132556981.
  Nitric oxide => Nitrous oxide. 2 Nitric oxide + NADH + H+ <=> Nitrous oxide + NAD+ + H2O (R02492, EC 1.7.1.14). Catalysed by fungal nitric oxide reductase: 132564660.
  Nitric oxide => Nitrous oxide. 2 Nitric oxide + NADPH + H+ <=> Nitrous oxide + NADP+ + H2O (R09446, EC 1.7.1.14). Catalysed by fungal nitric oxide reductase: 132564660.
  Nitric oxide => Nitrous oxide. Nitric oxide + Azide <=> Nitrous oxide + Nitrogen (R09808, EC 1.7.1.14). Catalysed by fungal nitric oxide reductase: 132564660.
  Nitric oxide => Nitrous oxide. Nitric oxide + Ammonia <=> Nitrous oxide + H2O (R09809, EC 1.7.1.14). Catalysed by fungal nitric oxide reductase: 132564660.
